Pathway: Flagellar assembly - Ruminococcus torques
KEGG pathway rto02040
Organism: Ruminococcus torques (Prokaryotes > Bacteria > Clostridia > Mediterraneibacter)
The steps and any description are KEGG's general ones. This genome's genes are matched to them by orthology.
Class: Cellular Processes > Cell motility

Genes:
  RTO_18860: RNA polymerase, sigma 70 subunit, RpoD [K03086]
  RTO_25580: RNA polymerase, sigma 70 subunit, RpoD [K03086]
  RTO_14400: RNA polymerase sigma-54 factor [K03092]
